Cysteine and methionine metabolism - Blastochloris tepida
KEGG pathway blag00270
Organism: Blastochloris tepida (Prokaryotes > Bacteria > Alphaproteobacteria > Blastochloris)
Derived from the reference map by orthology, which does not show that the pathway is active here.
Class: Metabolism > Amino acid metabolism

Cysteine biosynthesis, serine => cysteine (module M00021, complete in this genome):
1) L-Serine <=> O-Acetyl-L-serine. L-Serine + Acetyl-CoA <=> O-Acetyl-L-serine + CoA (R00586, EC 2.3.1.30). Catalysed by serine O-acetyltransferase: cysE_1 (BLTE_08630), cysE_2 (BLTE_13680).
2) O-Acetyl-L-serine + Hydrogen sulfide => L-Cysteine. O-Acetyl-L-serine + Hydrogen sulfide <=> L-Cysteine + Acetate (R00897, EC 2.5.1.47). Catalysed by cysteine synthase: cysK2 (BLTE_08620), cysK (BLTE_31820).

Methionine biosynthesis, aspartate => homoserine => methionine (module M00017, partly present):
1) L-Aspartate => 4-Phospho-L-aspartate. ATP + L-Aspartate <=> ADP + 4-Phospho-L-aspartate (R00480, EC 2.7.2.4). Catalysed by aspartate kinase: BLTE_00200.
2) 4-Phospho-L-aspartate => L-Aspartate 4-semialdehyde. L-Aspartate 4-semialdehyde + Orthophosphate + NADP+ <=> 4-Phospho-L-aspartate + NADPH + H+ (R02291, EC 1.2.1.11). Catalysed by aspartate-semialdehyde dehydrogenase: asd (BLTE_34080).
3) L-Aspartate 4-semialdehyde <=> L-Homoserine. L-Homoserine + NAD+ <=> L-Aspartate 4-semialdehyde + NADH + H+ (R01773, EC 1.1.1.3). Catalysed by homoserine dehydrogenase: hom (BLTE_19380). Alternatively: L-Homoserine + NADP+ <=> L-Aspartate 4-semialdehyde + NADPH + H+ (R01775, EC 1.1.1.3). Catalysed by homoserine dehydrogenase: hom.
4) L-Homoserine <=> O-Succinyl-L-homoserine. Succinyl-CoA + L-Homoserine <=> CoA + O-Succinyl-L-homoserine (R01777, EC 2.3.1.46). Catalysed by homoserine O-acetyltransferase/O-succinyltransferase: metX (BLTE_34450).
5) O-Succinyl-L-homoserine => L-Cystathionine. Reaction R03260. No gene is listed for this step.
6) From the product of step 3: L-Homoserine => O-Phospho-L-homoserine. Reaction R01771. No gene is listed for this step.
7) O-Phospho-L-homoserine => L-Cystathionine. Reaction R13363. No gene is listed for this step.
8) L-Cystathionine => L-Homocysteine. L-Cystathionine + H2O <=> L-Homocysteine + Ammonia + Pyruvate (R01286, EC 4.4.1.13). Catalysed by cysteine-S-conjugate beta-lyase: metC (BLTE_14250).
9) L-Homocysteine => L-Methionine. 5-Methyltetrahydrofolate + L-Homocysteine <=> Tetrahydrofolate + L-Methionine (R00946, EC 2.1.1.13). Catalysed by 5-methyltetrahydrofolate--homocysteine methyltransferase: metH (BLTE_21810).

Methionine degradation (module M00035, partly present):
1) L-Methionine => S-Adenosyl-L-methionine. Orthophosphate + Diphosphate + S-Adenosyl-L-methionine <=> ATP + L-Methionine + H2O (R00177, EC 2.5.1.6). Catalysed by S-adenosylmethionine synthetase: metK (BLTE_24950).
2) S-Adenosyl-L-methionine => S-Adenosyl-L-homocysteine. S-Adenosyl-L-methionine + DNA cytosine <=> S-Adenosyl-L-homocysteine + 5-Methylcytosine in DNA (R04858, EC 2.1.1.37). Catalysed by DNA (cytosine-5)-methyltransferase 1: BLTE_20450.
3) S-Adenosyl-L-homocysteine => L-Homocysteine. S-Adenosyl-L-homocysteine + H2O <=> Adenosine + L-Homocysteine (R00192, EC 3.13.2.1). Catalysed by adenosylhomocysteinase: ahcY (BLTE_31280).
4) L-Serine + L-Homocysteine => L-Cystathionine. Reaction R01290. No gene is listed for this step.

Further reactions:
- 5'-Methylthioadenosine => S-Methyl-5-thio-D-ribose 1-phosphate. 5'-Methylthioadenosine + Orthophosphate <=> Adenine + S-Methyl-5-thio-D-ribose 1-phosphate (R01402, EC 2.4.2.28). Catalysed by 5'-methylthioadenosine phosphorylase: mtnP (BLTE_04200); purine-nucleoside/S-methyl-5'-thioadenosine phosphorylase / adenosine deaminase: BLTE_06310.
- S-Methyl-5-thio-D-ribose 1-phosphate <=> S-Methyl-5-thio-D-ribulose 1-phosphate (R04420, EC 5.3.1.23). Catalysed by methylthioribose-1-phosphate isomerase: mtnA (BLTE_31770).
- L-Methionine => Methanethiol. L-Methionine + H2O <=> Methanethiol + Ammonia + 2-Oxobutanoate (R00654, EC 4.4.1.11). Catalysed by methionine-gamma-lyase: BLTE_16950.
- Methanethiol => L-Methionine. O-Acetyl-L-homoserine + Methanethiol <=> L-Methionine + Acetate (R00651, EC 2.5.1.49). Catalysed by O-acetylhomoserine (thiol)-lyase: BLTE_12980, cysD_1 (BLTE_20160).
- L-Homoserine => O-Acetyl-L-homoserine. Acetyl-CoA + L-Homoserine <=> CoA + O-Acetyl-L-homoserine (R01776, EC 2.3.1.31). Catalysed by homoserine O-acetyltransferase/O-succinyltransferase: metX.
- O-Acetyl-L-homoserine => L-Homocysteine. O-Acetyl-L-homoserine + Hydrogen sulfide <=> L-Homocysteine + Acetate (R01287, EC 2.5.1.49). Catalysed by O-acetylhomoserine (thiol)-lyase: BLTE_12980, cysD_1.
- O-Acetyl-L-homoserine => L-Homocysteine. O-Acetyl-L-homoserine + Thiosulfate + Thioredoxin + H+ <=> L-Homocysteine + Sulfite + Thioredoxin disulfide + Acetate (R02026). Catalysed by O-acetylhomoserine (thiol)-lyase: BLTE_12980, cysD_1.
- 2-Oxobutanoate <=> (S)-2-Aminobutanoate. (S)-2-Aminobutanoate + 2-Oxoglutarate <=> 2-Oxobutanoate + L-Glutamate (R10991, EC 2.6.1.42). Catalysed by branched-chain amino acid aminotransferase: BLTE_03940.
- (S)-2-Aminobutanoate => gamma-L-Glutamyl-L-2-aminobutyrate. ATP + L-Glutamate + (S)-2-Aminobutanoate <=> ADP + Orthophosphate + gamma-L-Glutamyl-L-2-aminobutyrate (R10993, EC 6.3.2.2). Catalysed by glutamate---cysteine ligase: gshA (BLTE_25310).
- gamma-L-Glutamyl-L-2-aminobutyrate => Ophthalmate. ATP + gamma-L-Glutamyl-L-2-aminobutyrate + Glycine <=> ADP + Orthophosphate + Ophthalmate (R10994, EC 6.3.2.3). Catalysed by glutathione synthase: gshB (BLTE_32140).
- O-Succinyl-L-homoserine => L-Homocysteine. O-Succinyl-L-homoserine + Hydrogen sulfide <=> L-Homocysteine + Succinate (R01288, EC 2.5.1.-). Catalysed by O-succinylhomoserine sulfhydrylase: metZ (BLTE_22940).
- L-Cysteine <=> Pyruvate. L-Cysteine + H2O <=> Hydrogen sulfide + Pyruvate + Ammonia (R00782, EC 4.4.1.13). Catalysed by cysteine-S-conjugate beta-lyase: metC.
- 3-Sulfino-L-alanine => 3-Sulfinylpyruvate. 3-Sulfino-L-alanine + 2-Oxoglutarate <=> 3-Sulfinylpyruvate + L-Glutamate (R02619, EC 2.6.1.1). Catalysed by aspartate aminotransferase: BLTE_25920.
- Mercaptopyruvate => Pyruvate. Mercaptopyruvate + Thioredoxin <=> Hydrogen sulfide + Pyruvate + Thioredoxin disulfide (R03105, EC 2.8.1.2). Catalysed by thiosulfate/3-mercaptopyruvate sulfurtransferase: sseA (BLTE_14310), BLTE_30690.
- L-Cysteine <=> Mercaptopyruvate. L-Cysteine + 2-Oxoglutarate <=> Mercaptopyruvate + Glutamate (R00896, EC 2.6.1.1). Catalysed by aspartate aminotransferase: BLTE_25920.
- L-Cysteate <=> 3-Sulfopyruvate. L-Cysteate + 2-Oxoglutarate <=> 3-Sulfopyruvate + L-Glutamate (R02433, EC 2.6.1.1). Catalysed by aspartate aminotransferase: BLTE_25920.
- L-Cystine => Thiocysteine. L-Cystine + H2O <=> Pyruvate + Ammonia + Thiocysteine (R02408, EC 4.4.1.13). Catalysed by cysteine-S-conjugate beta-lyase: metC.
- O-Phospho-L-serine <=> 3-Phosphonooxypyruvate. O-Phospho-L-serine + 2-Oxoglutarate <=> 3-Phosphonooxypyruvate + L-Glutamate (R04173, EC 2.6.1.52). Catalysed by phosphoserine aminotransferase: serC (BLTE_35780).
- 3-Phosphonooxypyruvate <=> 3-Phospho-D-glycerate. 3-Phospho-D-glycerate + NAD+ <=> 3-Phosphonooxypyruvate + NADH + H+ (R01513, EC 1.1.1.95). Catalysed by D-3-phosphoglycerate dehydrogenase / 2-oxoglutarate reductase: serA (BLTE_35790).
- O-Phospho-L-serine => L-Cysteine. O-Phospho-L-serine + Hydrogen sulfide <=> L-Cysteine + Orthophosphate (R07274, EC 2.5.1.47). Catalysed by cysteine synthase: cysK2, cysK.
- (2R)-3-Sulfolactate <=> 3-Sulfopyruvate. (2R)-3-Sulfolactate + NAD+ <=> 3-Sulfopyruvate + NADH + H+ (R07136, EC 1.1.1.37). Catalysed by malate dehydrogenase: mdh (BLTE_31080).

Modules complete in this genome:
- Cysteine biosynthesis, serine => cysteine (M00021)
